Coenzymes and prosthetic groups in Niastella vici DJ57
Subsystem of EMBL GEMs Niastella vici DJ57, a genome-scale metabolic model of Niastella vici DJ57. It holds 3 reactions and 2 genes.
The model file names no subsystems; reactions are grouped by the subsystem or pathway that their identifiers have in BiGG, VMH, KEGG or MetaCyc, so a group may be only a fragment of its pathway.

1. Uroporphyrinogen methyltransferase, EC 2.1.1.107
   2 S-Adenosyl-L-methionine + Uroporphyrinogen III → 2 S-Adenosyl-L-homocysteine + 2 H+ + Dihydrosirohydrochlorin  (cytosol)
   Genes: WP_081146990.1

2. Sirohydrochlorin dehydrogenase  NAD, EC 1.3.1.76
   NAD+ + Dihydrosirohydrochlorin → H+ + NADH + Sirohydrochlorin  (cytosol)
   Genes: WP_081152257.1

3. Sirohydrochlorin ferrochetalase, EC 4.99.1.4
   Fe2+ + Sirohydrochlorin → 2 H+ + Siroheme  (cytosol)

Genes: WP_081152257.1, WP_081146990.1